Peptidoglycan recycling in Oxynema aestuarii AP17

Class: Cell wall biogenesis. Proteins placed by automatic annotation (unreviewed entries).

Member: anhydro-N-acetylmuramic acid kinase (EC 2.7.1.170). Genes: anmK (HCG48_23740, A0A6H1U4E1)
  1,6-anhydro-N-acetyl-beta-muramate + ATP + H2O = N-acetyl-D-muramate 6-phosphate + ADP + H(+) [RHEA:24952]
